Pathway: D-Amino acid metabolism - Gardnerella swidsinskii
KEGG pathway gsw00470
Organism: Gardnerella swidsinskii (Prokaryotes > Bacteria > Actinomycetota > Gardnerella)
Projected from a reference pathway through KEGG orthologs, so not all of it need apply to this organism.
Class: Metabolism > Metabolism of other amino acids

## Reactions
- L-Alanine <=> D-Alanine (R00401, EC 5.1.1.1). Catalysed by alanine racemase: alr (K9E37_01610).
- D-Alanine => D-Alanyl-D-alanine. ATP + 2 D-Alanine <=> ADP + Orthophosphate + D-Alanyl-D-alanine (R01150, EC 6.3.2.4). Catalysed by D-alanine-D-alanine ligase: K9E37_02575.
- L-Aspartate <=> D-Aspartate (R00491, EC 5.1.1.13). Catalysed by aspartate racemase: K9E37_05440.
- D-Glutamate => UDP-N-acetylmuramoyl-L-alanyl-D-glutamate. ATP + UDP-N-acetylmuramoyl-L-alanine + D-Glutamate <=> ADP + Orthophosphate + UDP-N-acetylmuramoyl-L-alanyl-D-glutamate (R02783, EC 6.3.2.9). Catalysed by UDP-N-acetylmuramoylalanine--D-glutamate ligase: murD (K9E37_01945).
- L-Glutamate <=> D-Glutamate (R00260, EC 5.1.1.3). Catalysed by glutamate racemase: murI (K9E37_05260).
